Pyrimidine metabolism - Candidatus Cytomitobacter indipagum
KEGG pathway cip00240
Organism: Candidatus Cytomitobacter indipagum (Prokaryotes > Bacteria > Alphaproteobacteria > Cytomitobacter)
The steps and any description are KEGG's general ones. This genome's genes are matched to them by orthology.
Only part of this genome's gene assignments is listed here.
Class: Metabolism > Nucleotide metabolism

## Reactions
- dTMP => dTDP. ATP + dTMP <=> ADP + dTDP (R02094, EC 2.7.4.9). Catalysed by dTMP kinase: tmk (FZC35_00135).
- UTP => CTP. ATP + UTP + Ammonia <=> ADP + Orthophosphate + CTP (R00571, EC 6.3.4.2). Catalysed by CTP synthase: FZC35_02685.
- UTP => CTP. ATP + UTP + L-Glutamine + H2O <=> ADP + Orthophosphate + CTP + L-Glutamate (R00573, EC 6.3.4.2). Catalysed by CTP synthase: FZC35_02685.
- dUMP => dUDP. ATP + dUMP <=> ADP + dUDP (R02098, EC 2.7.4.9). Catalysed by dTMP kinase: tmk.
